Glycolysis in Candidatus Planktophila limnetica

Class: Carbohydrate degradation. Proteins placed by automatic annotation (unreviewed entries).

Sub-pathway: D-glyceraldehyde 3-phosphate and glycerone phosphate from D-glucose
Step 2 of 4: glucose-6-phosphate isomerase (EC 5.3.1.9). Genes: pgi (PHILAsVB114_03830, A0A249LFC8)
  alpha-D-glucose 6-phosphate = beta-D-fructose 6-phosphate [RHEA:11816]
Step 3 of 4: diphosphate--fructose-6-phosphate 1-phosphotransferase (EC 2.7.1.90). Genes: pfp (PHILAsVB114_04280, A0A249LG48)
  beta-D-fructose 6-phosphate + diphosphate = beta-D-fructose 1,6-bisphosphate + phosphate + H(+) [RHEA:13613]
Step 4 of 4: fructose-bisphosphate aldolase (EC 4.1.2.13). Genes: PHILAsVB114_00400 (A0A249LDT5)
  beta-D-fructose 1,6-bisphosphate = D-glyceraldehyde 3-phosphate + dihydroxyacetone phosphate [RHEA:14729]

Sub-pathway: D-glyceraldehyde 3-phosphate from glycerone phosphate
Step 1 of 1: triose-phosphate isomerase (EC 5.3.1.1). Genes: tpiA (PHILAsVB114_03845, A0A249LFR6)
  D-glyceraldehyde 3-phosphate = dihydroxyacetone phosphate [RHEA:18585]

Sub-pathway: pyruvate from D-glyceraldehyde 3-phosphate
Step 2 of 5: phosphoglycerate kinase (EC 2.7.2.3). Genes: pgk (PHILAsVB114_03850, A0A249LFI8)
  (2R)-3-phosphoglycerate + ATP = (2R)-3-phospho-glyceroyl phosphate + ADP [RHEA:14801]
Step 3 of 5: phosphoglycerate mutase (2,3-diphosphoglycerate-dependent) (EC 5.4.2.11); phosphoglycerate mutase (2,3-diphosphoglycerate-independent) (EC 5.4.2.12). Genes: gpmA (PHILAsVB114_00680, A0A249LDY8)
  (2R)-2-phosphoglycerate = (2R)-3-phosphoglycerate [RHEA:15901]
Step 4 of 5: phosphopyruvate hydratase (EC 4.2.1.11). Genes: eno (PHILAsVB114_00990, A0A249LDX1)
  (2R)-2-phosphoglycerate = phosphoenolpyruvate + H2O [RHEA:10164]
Step 5 of 5: pyruvate kinase (EC 2.7.1.40). Genes: PHILAsVB114_03950 (A0A249LFT1)
  pyruvate + ATP = phosphoenolpyruvate + ADP + H(+) [RHEA:18157]
